L-serine biosynthesis in Marinomonas rhizomae

Class: Amino-acid biosynthesis. Proteins placed by automatic annotation (unreviewed entries).

Sub-pathway: L-serine from 3-phospho-D-glycerate
Step 1 of 3: phosphoglycerate dehydrogenase (EC 1.1.1.95); 2-oxoglutarate reductase (EC 1.1.1.399). Genes: DFP80_102322 (A0A366JG87)
  (2R)-3-phosphoglycerate + NAD(+) = 3-phosphooxypyruvate + NADH + H(+) [RHEA:12641]
  (R)-2-hydroxyglutarate + NAD(+) = 2-oxoglutarate + NADH + H(+) [RHEA:49612]
Step 2 of 3: phosphoserine transaminase (EC 2.6.1.52). Genes: serC (DFP80_10455, A0A366JB10)
  O-phospho-L-serine + 2-oxoglutarate = 3-phosphooxypyruvate + L-glutamate [RHEA:14329]
  4-(phosphooxy)-L-threonine + 2-oxoglutarate = (R)-3-hydroxy-2-oxo-4-phosphooxybutanoate + L-glutamate [RHEA:16573]
Step 3 of 3: phosphoserine phosphatase (EC 3.1.3.3). Genes: DFP80_109223 (A0A366J4G2)
  O-phospho-L-serine + H2O = L-serine + phosphate [RHEA:21208]
  O-phospho-D-serine + H2O = D-serine + phosphate [RHEA:24873]
